Carbohydrate-active enzymes of one genome, by CAZy family (locus or protein name [GenBank protein]).
Glycoside Hydrolases (GH) in 93 proteins; GlycosylTransferases (GT) in 61 proteins; Polysaccharide Lyases (PL) in 1 proteins; Carbohydrate Esterases (CE) in 11 proteins; Auxiliary Activitys (AA) in 3 proteins; Carbohydrate-Binding Modules (CBM) in 72 proteins

GH1 (2): ACI1MP_33780 [XKJ10018.1]; ACI1MP_24860 [XKJ08372.1]
GH2 (2): ACI1MP_32050 [XKJ09698.1]; ACI1MP_09770 [XKJ05594.1]
GH3 (5): ACI1MP_14990 [XKJ06555.1]; ACI1MP_11775 [XKJ05967.1]; ACI1MP_32550 [XKJ09790.1]; ACI1MP_31585 [XKJ09609.1]; ACI1MP_34810 [XKJ10209.1]
GH4 (1): ACI1MP_12400 [XKJ06081.1]
GH5 (3): ACI1MP_12530 [XKJ06106.1]; ACI1MP_31540 [XKJ09602.1]; ACI1MP_09715 [XKJ05586.1]
GH5+CBM10+CBM10 (1): ACI1MP_09700 [XKJ05583.1]
GH5+CBM2 (1): ACI1MP_02820 [XKJ04287.1]
GH6+CBM2 (2): ACI1MP_00715 [XKJ03898.1]; ACI1MP_04995 [XKJ10688.1]
GH9+CBM2 (1): ACI1MP_33970 [XKJ10049.1]
GH9+CBM35 (1): ACI1MP_01970 [XKJ04128.1]
GH10+CBM13 (1): ACI1MP_33980 [XKJ10051.1]
GH10+CBM2 (1): ACI1MP_31885 [XKJ09665.1]
GH13 (7): ACI1MP_27920 (TreZ) [XKJ08939.1]; ACI1MP_35900 [XKJ10415.1]; ACI1MP_14315 (TreS) [XKJ06428.1]; ACI1MP_28795 [XKJ09098.1]; ACI1MP_14310 [XKJ10766.1]; ACI1MP_29060 [XKJ09145.1]; ACI1MP_27925 (TreY) [XKJ08940.1]
GH13+CBM20 (1): ACI1MP_26595 [XKJ08688.1]
GH13+CBM41+CBM41+CBM48+GH13 (1): ACI1MP_26580 (PulA) [XKJ08685.1]
GH15 (3): ACI1MP_08405 [XKJ05343.1]; ACI1MP_10945 [XKJ10735.1]; ACI1MP_10470 (fragment) [XKJ05720.1]
GH16 (2): ACI1MP_29740 [XKJ09268.1]; ACI1MP_33570 [XKJ09977.1]
GH16+CBM13 (1): ACI1MP_35270 [XKJ10295.1]
GH18 (2): ACI1MP_06600 [XKJ04996.1]; ACI1MP_25140 [XKJ08421.1]
GH18+CBM16 (2): ACI1MP_06575 [XKJ04991.1]; ACI1MP_15110 [XKJ06577.1]
GH18+CBM5 (2): ACI1MP_24415 [XKJ10848.1]; ACI1MP_26150 [XKJ08605.1]
GH20 (2): ACI1MP_24100 [XKJ08235.1]; ACI1MP_03375 (fragment) [XKJ10672.1]
GH23 (1): ACI1MP_17760 [XKJ07082.1]
GH25 (2): ACI1MP_36720 [XKJ10571.1]; ACI1MP_32170 [XKJ09721.1]
GH26 (2): ACI1MP_22860 [XKJ08003.1]; ACI1MP_22870 [XKJ08005.1]
GH27+CBM13 (1): ACI1MP_26765 [XKJ08720.1]
GH27+CBM51+CBM51 (1): ACI1MP_26770 [XKJ08721.1]
GH35 (1): ACI1MP_17225 [XKJ06979.1]
GH36 (1): ACI1MP_04050 [XKJ04519.1]
GH46 (2): ACI1MP_01965 [XKJ10663.1]; ACI1MP_30055 [XKJ09325.1]
GH59+CBM13 (1): ACI1MP_34105 [XKJ10072.1]
GH65 (2): ACI1MP_34545 [XKJ10938.1]; ACI1MP_18060 [XKJ07136.1]
GH77 (1): ACI1MP_12345 (MalQ) [XKJ06070.1]
GH84+CBM32 (1): ACI1MP_12350 [XKJ06071.1]
GH135 (1): ACI1MP_28145 [XKJ08979.1]
GH136+CBM16 (1): ACI1MP_28375 [XKJ09022.1]
GH154 (1): ACI1MP_28425 [XKJ09030.1]
GH176 (1): ACI1MP_12830 [XKJ06160.1]
GH178 (1): ACI1MP_26280 [XKJ08629.1]
GH184 (3): ACI1MP_09945 [XKJ05622.1]; ACI1MP_31000 [XKJ09499.1]; ACI1MP_15465 [XKJ06642.1]
GHnc (6): ACI1MP_31610 [XKJ09612.1]; ACI1MP_11270 [XKJ05867.1]; ACI1MP_24275 [XKJ08266.1]; ACI1MP_31245 [XKJ09544.1]; ACI1MP_05365 [XKJ04760.1]; ACI1MP_08990 [XKJ05452.1]
GHnc+CBM50 (4): ACI1MP_35730 [XKJ10382.1]; ACI1MP_10845 [XKJ05794.1]; ACI1MP_29080 [XKJ09149.1]; ACI1MP_16250 [XKJ06795.1]
GT1 (5): ACI1MP_03900 [XKJ04489.1]; ACI1MP_04765 [XKJ04645.1]; ACI1MP_33670 [XKJ09997.1]; ACI1MP_26590 [XKJ08687.1]; ACI1MP_30950 [XKJ09491.1]
GT2 (18): ACI1MP_24450 [XKJ08296.1]; ACI1MP_17360 [XKJ07005.1]; ACI1MP_22875 [XKJ08006.1]; ACI1MP_29745 [XKJ09269.1]; ACI1MP_18915 [XKJ07291.1]; ACI1MP_32330 [XKJ09746.1]; ACI1MP_36050 [XKJ10443.1]; ACI1MP_23745 [XKJ08172.1]; ACI1MP_05610 [XKJ04807.1]; ACI1MP_19010 [XKJ07310.1]; ACI1MP_23250 [XKJ08077.1]; ACI1MP_16885 [XKJ06913.1]; ACI1MP_18380 [XKJ07187.1]; ACI1MP_06110 [XKJ04902.1]; ACI1MP_29510 [XKJ09227.1]; ACI1MP_29315 [XKJ09188.1]; ACI1MP_23255 [XKJ08078.1]; ACI1MP_24585 [XKJ08321.1]
GT4 (15): ACI1MP_29450 [XKJ09215.1]; ACI1MP_30500 [XKJ09405.1]; ACI1MP_11310 [XKJ10740.1]; ACI1MP_15290 [XKJ06609.1]; ACI1MP_29500 [XKJ09225.1]; ACI1MP_07180 [XKJ05108.1]; ACI1MP_29440 [XKJ09213.1]; ACI1MP_03195 [XKJ04356.1]; ACI1MP_29550 [XKJ09234.1]; ACI1MP_29465 [XKJ09218.1]; ACI1MP_10950 [XKJ05811.1]; ACI1MP_27080 [XKJ08781.1]; ACI1MP_21445 (MshA) [XKJ10817.1]; ACI1MP_11285 [XKJ05870.1]; ACI1MP_26270 [XKJ08627.1]
GT20 (2): ACI1MP_08395 (fragment) [XKJ05341.1]; ACI1MP_17490 [XKJ07031.1]
GT28 (2): ACI1MP_05575 [XKJ04801.1]; ACI1MP_27335 (MurG) [XKJ08828.1]
GT35 (1): ACI1MP_14305 (GlgP) [XKJ06427.1]
GT39 (2): ACI1MP_16550 [XKJ06852.1]; ACI1MP_26170 [XKJ08609.1]
GT51 (4): ACI1MP_20585 [XKJ07593.1]; ACI1MP_24670 [XKJ08338.1]; ACI1MP_32025 [XKJ09693.1]; ACI1MP_19335 [XKJ07369.1]
GT81 (1): ACI1MP_17485 [XKJ07030.1]
GT87 (2): ACI1MP_03095 [XKJ04340.1]; ACI1MP_24225 [XKJ08256.1]
GT119 (5): ACI1MP_25295 (RodA) [XKJ08449.1]; ACI1MP_27330 (FtsW) [XKJ08827.1]; ACI1MP_19100 [XKJ07327.1]; ACI1MP_31720 [XKJ09634.1]; ACI1MP_16580 [XKJ06857.1]
GTnc (3): ACI1MP_06300 [XKJ04938.1]; ACI1MP_23790 [XKJ08180.1]; ACI1MP_28865 [XKJ09110.1]
PL8+CBM96 (1): ACI1MP_33515 [XKJ09966.1]
CE1 (1): ACI1MP_36400 [XKJ10510.1]
CE1+CBM13 (1): ACI1MP_33975 [XKJ10050.1]
CE4 (4): ACI1MP_00300 [XKJ03818.1]; ACI1MP_27950 [XKJ08945.1]; ACI1MP_00480 (fragment) [XKJ03853.1]; ACI1MP_29545 [XKJ09233.1]
CE4+GT2 (1): ACI1MP_05375 [XKJ10691.1]
CE9 (1): ACI1MP_17525 (NagA) [XKJ07038.1]
CE14 (2): ACI1MP_16095 (McA) [XKJ06766.1]; ACI1MP_15525 (MshB) [XKJ06654.1]
AA10 (2): ACI1MP_21465 [XKJ07746.1]; ACI1MP_35850 [XKJ10405.1]
AA10+CBM5 (1): ACI1MP_31360 [XKJ09567.1]
CBM2 (1): ACI1MP_09705 [XKJ05584.1]
CBM2+GH18 (2): ACI1MP_29260 [XKJ09177.1]; ACI1MP_35845 [XKJ10404.1]
CBM2+GH48 (1): ACI1MP_11330 [XKJ05878.1]
CBM5+CBM12+GH19 (1): ACI1MP_29280 [XKJ09181.1]
CBM12 (2): ACI1MP_07165 [XKJ05105.1]; ACI1MP_00575 [XKJ03870.1]
CBM13 (13): ACI1MP_22025 [XKJ07850.1]; ACI1MP_02335 [XKJ04195.1]; ACI1MP_03270 [XKJ04371.1]; ACI1MP_35925 [XKJ10420.1]; ACI1MP_35015 [XKJ10248.1]; ACI1MP_21560 [XKJ10819.1]; ACI1MP_29090 [XKJ09151.1]; ACI1MP_07395 [XKJ05150.1]; ACI1MP_23610 [XKJ08147.1]; ACI1MP_37790 [XKJ11085.1]; ACI1MP_37040 [XKJ10634.1]; ACI1MP_08800 [XKJ05416.1]; ACI1MP_37230 (fragment) [XKJ10983.1]
CBM13+GH62 (1): ACI1MP_33985 [XKJ10052.1]
CBM16 (2): ACI1MP_02400 [XKJ04208.1]; ACI1MP_02405 [XKJ04209.1]
CBM16+CEnc (1): ACI1MP_06030 [XKJ04886.1]
CBM16+GH18 (7): ACI1MP_18085 [XKJ07141.1]; ACI1MP_24735 [XKJ08349.1]; ACI1MP_28230 [XKJ08996.1]; ACI1MP_25255 [XKJ08442.1]; ACI1MP_01820 [XKJ04103.1]; ACI1MP_24410 [XKJ08291.1]; ACI1MP_15840 [XKJ06717.1]
CBM32 (2): ACI1MP_03185 [XKJ04355.1]; ACI1MP_06130 [XKJ04906.1]
CBM35 (1): ACI1MP_17535 [XKJ07040.1]
CBM48+GH13 (3): ACI1MP_14325 (GlgB) [XKJ06430.1]; ACI1MP_27930 (GlgX) [XKJ08941.1]; ACI1MP_14235 (GlgX) [XKJ06413.1]
CBM50 (2): ACI1MP_25200 [XKJ08433.1]; ACI1MP_05170 [XKJ04722.1]
CBMnc (4): ACI1MP_37795 [XKJ11086.1]; ACI1MP_37870 [XKJ11100.1]; ACI1MP_04595 [XKJ04616.1]; ACI1MP_17880 [XKJ07101.1]

Together, these records describe Kitasatospora griseola AC2-5.